Biotin biosynthesis in Melghirimyces thermohalophilus

Class: Cofactor biosynthesis. Proteins placed by automatic annotation (unreviewed entries).

Member: 8-amino-7-oxononanoate synthase (EC 2.3.1.47). Genes: SAMN04488112_103184 (A0A1G6J7A6)
  6-carboxyhexanoyl-[ACP] + L-alanine + H(+) = (8S)-8-amino-7-oxononanoate + holo-[ACP] + CO2 [RHEA:42288]
